Myo-inositol degradation into D-glucuronate in Beauveria brongniartii RCEF 3172

Class: Polyol metabolism. Proteins placed by automatic annotation (unreviewed entries).

Sub-pathway: D-glucuronate from myo-inositol
Step 1 of 1: inositol oxygenase (EC 1.13.99.1). Genes: BBO_06088 (A0A167BWR0)
  myo-inositol + O2 = D-glucuronate + H2O + H(+) [RHEA:23696]
